# Protein modification > glycosylation > N-linked glycosylation > dolichol-phosphate-linked oligosaccharide precursor assembly > alpha-1,6 mannosyltransferase (ALG12)

Organism: Triticum dicoccoides
Source: MapMan bin assignment (PLAZA 5.0)

Genes assigned to this bin (2):
- LOC119365096 (dol-P-Man:Man(7)GlcNAc(2)-PP-Dol alpha-1,6-mannosyltransferase-like)
- TRIDC2AG056660

Identifier: 18.1.1.4.6
Parent bin: Protein modification > glycosylation > N-linked glycosylation > dolichol-phosphate-linked oligosaccharide precursor assembly
